Cell wall organisation > lignin
Sequoiadendron giganteum, MapMan bin assignment (PLAZA 5.0)

Identifier: 21.6
Parent bin: Cell wall organisation
Child terms with annotated genes: Cell wall organisation > lignin > monolignol biosynthesis (38); Cell wall organisation > lignin > monolignol conjugation and polymerization (37); Cell wall organisation > lignin > monolignol glycosylation and deglycosylation (9)

Cell wall organisation > lignin > monolignol biosynthesis (38):
SEGI_04794, SEGI_30697, SEGI_05466, SEGI_02115, SEGI_26643, SEGI_01892, SEGI_39476, SEGI_08794, SEGI_41027, SEGI_09207, SEGI_06574, SEGI_38520, SEGI_10097, SEGI_15468, SEGI_13054, SEGI_22307, SEGI_32302, SEGI_33084, SEGI_24886, SEGI_03628, SEGI_12421, SEGI_28912, SEGI_07167, SEGI_04604, SEGI_34770,
SEGI_37280, SEGI_26800, SEGI_06828, SEGI_29452, SEGI_40558, SEGI_36645, SEGI_39349, SEGI_38058, SEGI_19903, SEGI_03856, SEGI_05020, SEGI_29041, SEGI_23922

Cell wall organisation > lignin > monolignol conjugation and polymerization (37):
SEGI_15224, SEGI_33814, SEGI_35488, SEGI_18145, SEGI_20821, SEGI_13122, SEGI_26760, SEGI_15514, SEGI_16174, SEGI_40734, SEGI_14658, SEGI_36651, SEGI_41542, SEGI_16959, SEGI_10711, SEGI_04589, SEGI_18125, SEGI_08270, SEGI_16203, SEGI_18925, SEGI_36198, SEGI_38933, SEGI_12636, SEGI_03572, SEGI_23611,
SEGI_02940, SEGI_37845, SEGI_08235, SEGI_04585, SEGI_38003, SEGI_19422, SEGI_19539, SEGI_32671, SEGI_39122, SEGI_19565, SEGI_30775, SEGI_03049

Cell wall organisation > lignin > monolignol glycosylation and deglycosylation (9):
SEGI_04001, SEGI_09393, SEGI_12762, SEGI_21257, SEGI_24164, SEGI_25879, SEGI_26673, SEGI_31046, SEGI_36246
